Solute transport > primary active transport > V-type ATPase complex > membrane V0 subcomplex > subunit c
Zea mays, MapMan bin assignment (MapMan store resource 537)

Identifier: 24.1.1.1.2
Parent bin: Solute transport > primary active transport > V-type ATPase complex > membrane V0 subcomplex

Genes assigned to this bin (10):
LOC542441, LOC100280656, LOC100283904, LOC100285771, Zm00001d002976, LOC100283291, LOC103635211, LOC103651792, LOC100282032, LOC100282817
